taurine biosynthesis II in Schizocladia ischiensis
Subsystem of phaeogem Schizocladia ischiensis, a genome-scale metabolic model of Schizocladia ischiensis. It holds 3 reactions and 5 genes.

1. Cysteamine:oxygen oxidoreductase (CYSTEAMINE-DIOXYGENASE-RXN)
   dioxygen + cysteamine -> H+ + hypotaurine  (cytosol)
   Genes: (S_ischiensis_contig3_9343_1) or (S_ischiensis_contig24_7470_1) or (S_ischiensis_contig3_9342_1) or (S_ischiensis_contig3_9225_1)

2. hypotaurine:NAD+ oxidoreductase (HYPOTAURINE-DEHYDROGENASE-RXN)
   hypotaurine + H2O + NAD+ -> taurine + NADH + H+  (cytosol)

3. (R)-4'-Phosphopantothenate:L-cysteine ligase (RXN66-555)
   (R)-4'-phosphopantothenate + L-cysteine + ATP -> H+ + (R)-4'-phosphopantothenoyl-L-cysteine + diphosphate + AMP  (cytosol)
   Genes: S_ischiensis_contig17_4258_1

Genes: S_ischiensis_contig3_9343_1, S_ischiensis_contig24_7470_1, S_ischiensis_contig3_9342_1, S_ischiensis_contig3_9225_1, S_ischiensis_contig17_4258_1